Pathway: Folate biosynthesis - Roseomonas gilardii
KEGG pathway rgi00790
Organism: Roseomonas gilardii (Prokaryotes > Bacteria > Alphaproteobacteria > Roseomonas)
Derived from the reference map by orthology, which does not show that the pathway is active here.
Class: Metabolism > Metabolism of cofactors and vitamins

PreQ1 biosynthesis, GTP => 7-Aminomethyl-7-deazaguanine (module M00988, complete in this genome)
1) GTP => Formamidopyrimidine nucleoside triphosphate. GTP + H2O <=> Formamidopyrimidine nucleoside triphosphate (R00428, EC 3.5.4.16). Catalysed by GTP cyclohydrolase IA: RGI145_04810.
2) Formamidopyrimidine nucleoside triphosphate => 2,5-Diaminopyrimidine nucleoside triphosphate. Formamidopyrimidine nucleoside triphosphate + H2O <=> 2,5-Diaminopyrimidine nucleoside triphosphate + Formate (R05046, EC 3.5.4.16). Catalysed by GTP cyclohydrolase IA: RGI145_04810.
3) 2,5-Diaminopyrimidine nucleoside triphosphate <=> 2,5-Diamino-6-(5'-triphosphoryl-3',4'-trihydroxy-2'-oxopentyl)-amino-4-oxopyrimidine (R05048, EC 3.5.4.16). Catalysed by GTP cyclohydrolase IA: RGI145_04810.
4) 2,5-Diamino-6-(5'-triphosphoryl-3',4'-trihydroxy-2'-oxopentyl)-amino-4-oxopyrimidine => 7,8-Dihydroneopterin 3'-triphosphate. 7,8-Dihydroneopterin 3'-triphosphate + H2O <=> 2,5-Diamino-6-(5'-triphosphoryl-3',4'-trihydroxy-2'-oxopentyl)-amino-4-oxopyrimidine (R04639, EC 3.5.4.16). Catalysed by GTP cyclohydrolase IA: RGI145_04810.
5) 7,8-Dihydroneopterin 3'-triphosphate => 6-Carboxy-5,6,7,8-tetrahydropterin. 7,8-Dihydroneopterin 3'-triphosphate + H2O <=> 6-Carboxy-5,6,7,8-tetrahydropterin + Acetaldehyde + Triphosphate (R09959, EC 4.1.2.50). Catalysed by 6-pyruvoyltetrahydropterin/6-carboxytetrahydropterin synthase: RGI145_04290, RGI145_04305.
6) 6-Carboxy-5,6,7,8-tetrahydropterin => 7-Carboxy-7-carbaguanine. 6-Carboxy-5,6,7,8-tetrahydropterin <=> 7-Carboxy-7-carbaguanine + Ammonia (R10002, EC 4.3.99.3). Catalysed by 7-carboxy-7-deazaguanine synthase: RGI145_04300.
7) 7-Carboxy-7-carbaguanine => 7-Cyano-7-carbaguanine. 2 ATP + Ammonia + 7-Carboxy-7-carbaguanine <=> 2 AMP + 2 Diphosphate + 7-Cyano-7-carbaguanine (R09978, EC 6.3.4.20). Catalysed by 7-cyano-7-deazaguanine synthase: RGI145_06275.
8) 7-Cyano-7-carbaguanine => 7-Aminomethyl-7-carbaguanine. 7-Aminomethyl-7-carbaguanine + 2 NADP+ <=> 7-Cyano-7-carbaguanine + 2 NADPH + 2 H+ (R07605, EC 1.7.1.13). Catalysed by 7-cyano-7-deazaguanine reductase: RGI145_06305.

Tetrahydrofolate biosynthesis, GTP => THF (module M00126, partly present)
1) GTP => Formamidopyrimidine nucleoside triphosphate. Reaction R00428 (RGI145_04810), as in step 1 of module M00988.
2) Formamidopyrimidine nucleoside triphosphate => 2,5-Diaminopyrimidine nucleoside triphosphate. Reaction R05046 (RGI145_04810), as in step 2 of module M00988.
3) 2,5-Diaminopyrimidine nucleoside triphosphate => 2,5-Diamino-6-(5'-triphosphoryl-3',4'-trihydroxy-2'-oxopentyl)-amino-4-oxopyrimidine. Reaction R05048 (RGI145_04810), as in step 3 of module M00988.
4) 2,5-Diamino-6-(5'-triphosphoryl-3',4'-trihydroxy-2'-oxopentyl)-amino-4-oxopyrimidine => 7,8-Dihydroneopterin 3'-triphosphate. Reaction R04639 (RGI145_04810), as in step 4 of module M00988.
5) 7,8-Dihydroneopterin 3'-triphosphate => Dihydroneopterin phosphate. Reaction R04638. No gene is listed for this step.
6) Dihydroneopterin phosphate => 7,8-Dihydroneopterin. Reaction R04621. No gene is listed for this step.
* Alternative to steps 5-6: 7,8-Dihydroneopterin 3'-triphosphate => 7,8-Dihydroneopterin. 7,8-Dihydroneopterin 3'-triphosphate + 3 H2O <=> 7,8-Dihydroneopterin + 3 Orthophosphate (R04620, EC 3.1.3.1). Catalysed by alkaline phosphatase: RGI145_16510.
7) 7,8-Dihydroneopterin => 6-(Hydroxymethyl)-7,8-dihydropterin. 7,8-Dihydroneopterin <=> Glycolaldehyde + 6-(Hydroxymethyl)-7,8-dihydropterin (R03504, EC 4.1.2.25). Catalysed by 7,8-dihydroneopterin aldolase/epimerase/oxygenase: RGI145_14045.
8) 6-(Hydroxymethyl)-7,8-dihydropterin => 6-Hydroxymethyl-7,8-dihydropterin diphosphate. ATP + 6-(Hydroxymethyl)-7,8-dihydropterin <=> AMP + 6-Hydroxymethyl-7,8-dihydropterin diphosphate (R03503, EC 2.7.6.3). Catalysed by 2-amino-4-hydroxy-6-hydroxymethyldihydropteridine diphosphokinase: RGI145_08890.
9) From the product of step 7: 6-(Hydroxymethyl)-7,8-dihydropterin => Dihydropteroate. 6-(Hydroxymethyl)-7,8-dihydropterin + 4-Aminobenzoate <=> Dihydropteroate + H2O (R03066, EC 2.5.1.15). Catalysed by dihydropteroate synthase: RGI145_10705.
10) From the product of step 8: 6-Hydroxymethyl-7,8-dihydropterin diphosphate => Dihydropteroate. 6-Hydroxymethyl-7,8-dihydropterin diphosphate + 4-Aminobenzoate <=> Diphosphate + Dihydropteroate (R03067, EC 2.5.1.15). Catalysed by dihydropteroate synthase: RGI145_10705.
11) Dihydropteroate => Dihydrofolate. ATP + Dihydropteroate + L-Glutamate <=> ADP + Orthophosphate + Dihydrofolate (R02237, EC 6.3.2.12, 6.3.2.17). Catalysed by dihydrofolate synthase / folylpolyglutamate synthase: RGI145_19120.
12) Dihydrofolate <=> Tetrahydrofolate. Reaction R00936 or R00939. No gene is listed for this step.

Further reactions
* GTP => 2,5-Diamino-6-(5-phospho-D-ribosylamino)pyrimidin-4(3H)-one. GTP + 4 H2O <=> Formate + 2,5-Diamino-6-(5-phospho-D-ribosylamino)pyrimidin-4(3H)-one + 2 Orthophosphate (R00425, EC 3.5.4.25). Catalysed by GTP cyclohydrolase II: RGI145_01265; 3,4-dihydroxy 2-butanone 4-phosphate synthase / GTP cyclohydrolase II: RGI145_08785.
* 7,8-Dihydroneopterin 3'-triphosphate => 6-Pyruvoyltetrahydropterin. 7,8-Dihydroneopterin 3'-triphosphate <=> 6-Pyruvoyltetrahydropterin + Triphosphate (R04286, EC 4.2.3.12). Catalysed by 6-pyruvoyltetrahydropterin/6-carboxytetrahydropterin synthase: RGI145_04290, RGI145_04305.
* GTP => (8S)-3',8-Cyclo-7,8-dihydroguanosine 5'-triphosphate. GTP + S-Adenosyl-L-methionine + Reduced acceptor <=> (8S)-3',8-Cyclo-7,8-dihydroguanosine 5'-triphosphate + 5'-Deoxyadenosine + L-Methionine + Acceptor (R09394, EC 4.1.99.22). Catalysed by GTP 3',8-cyclase: RGI145_05655.
* 7,8-Dihydroneopterin => 7,8-Dihydroxanthopterin. 7,8-Dihydroneopterin + Oxygen <=> 7,8-Dihydroxanthopterin + Formate + Glycolaldehyde (R11037, EC 1.13.11.81). Catalysed by 7,8-dihydroneopterin aldolase/epimerase/oxygenase: RGI145_14045.
* 7,8-Dihydroneopterin <=> 7,8-Dihydromonapterin (R11073, EC 5.1.99.8). Catalysed by 7,8-dihydroneopterin aldolase/epimerase/oxygenase: RGI145_14045.
* Tetrahydrofolate <=> THF-L-glutamate. ATP + Tetrahydrofolate + L-Glutamate <=> ADP + Orthophosphate + THF-L-glutamate (R00942, EC 6.3.2.17). Catalysed by dihydrofolate synthase / folylpolyglutamate synthase: RGI145_19120.
* THF-polyglutamate <=> THF-polyglutamate. ATP + THF-polyglutamate(n) + L-Glutamate <=> ADP + Orthophosphate + THF-polyglutamate(n+1) (R04241, EC 6.3.2.17). Catalysed by dihydrofolate synthase / folylpolyglutamate synthase: RGI145_19120.

Other genes on the map
* RGI145_09060: molybdenum cofactor biosynthesis protein

Modules complete in this genome
* PreQ1 biosynthesis, GTP => 7-Aminomethyl-7-deazaguanine (M00988)
